AGORA2 Rhizobium leguminosarum Vaf 108: Ascorbate and aldarate metabolism
Organism: Rhizobium leguminosarum Vaf 108
4 reactions and 4 genes.

1. L-Arabinonate hydro-lyase (ARABTH), EC 4.2.1.25
   L-Arabinonate ⇌ 2-Dehydro-3-deoxy-L-pentonate + Water  (cytosol)
   Genes: BMW22_RS02250

2. 5-Dehydro-4-deoxy-D-glucarate hydro-lyase (decarboxylating), irreversible (D4DGCDi)
   5-Dehydro-4-deoxy-D-glucarate + proton → 2,5-Dioxopentanoate + Carbon dioxide + Water  (cytosol)
   Genes: BMW22_RS29605 or BMW22_RS09470

3. 5-dehydro-4-deoxyglucarate aldolase (GLCRAL), EC 4.1.2.20
   5-Dehydro-4-deoxy-D-glucarate → 2-Hydroxy-3-oxopropanoate + Pyruvate  (cytosol)
   Genes: BMW22_RS32470

4. 2-dehydro-3-deoxyglucarate aldolase (EC 4.1.2.20) (2DH3DGLCA)
   2-Hydroxy-3-oxopropanoate + Pyruvate ⇌ 2-Dehydro-3-deoxy-D-glucarate  (cytosol)
   Genes: BMW22_RS32470